Organism: Spiribacter salinus M19-40. Proteins placed by automatic annotation (unreviewed entries).

Member: glycine hydroxymethyltransferase (EC 2.1.2.1). Genes: glyA (SPISAL_02350, R4V689)
  (6R)-5,10-methylene-5,6,7,8-tetrahydrofolate + glycine + H2O = (6S)-5,6,7,8-tetrahydrofolate + L-serine [RHEA:15481]
Member: formate--tetrahydrofolate ligase (EC 6.3.4.3). Genes: fhs (SPISAL_00865, R4VI31)
  (6S)-5,6,7,8-tetrahydrofolate + formate + ATP = (6R)-10-formyltetrahydrofolate + ADP + phosphate [RHEA:20221]
Member: methenyltetrahydrofolate cyclohydrolase (EC 3.5.4.9); methylenetetrahydrofolate dehydrogenase (NADP(+)) (EC 1.5.1.5). Genes: folD (SPISAL_02820, R4VM25)
  (6R)-5,10-methenyltetrahydrofolate + H2O = (6R)-10-formyltetrahydrofolate + H(+) [RHEA:23700]
  (6R)-5,10-methylene-5,6,7,8-tetrahydrofolate + NADP(+) = (6R)-5,10-methenyltetrahydrofolate + NADPH [RHEA:22812]
Other members. Genes: SPISAL_07850 (R4V6Y0), SPISAL_05055 (R4V7Y4), SPISAL_00895 (R4VKY6)

Pathway: tetrahydrofolate interconversion (one-carbon metabolism) in Spiribacter salinus M19-40.
